One subsystem of EMBL GEMs Corynebacterium terpenotabidum Y 11, a genome-scale metabolic model of Corynebacterium terpenotabidum Y 11: 51 reactions and 31 genes.
The model file names no subsystems; reactions are grouped by the subsystem or pathway that their identifiers have in BiGG, VMH, KEGG or MetaCyc, so a group may be only a fragment of its pathway.

1. D-alanine-D-alanine ligase (reversible), EC 6.3.2.4
   2 D-Alanine + ATP ⇌ ADP + D-Alanyl-D-alanine + H+ + Phosphate  (cytosol)
   Genes: WP_020441417.1

2. UDP-N-acetylmuramoyl-L-alanyl-D-glutamyl-meso-2,6-diaminopimeloyl-D-alanyl-D-alanine synthetase, EC 6.3.2.10
   D-Alanyl-D-alanine + ATP + UDP-N-acetylmuramoyl-L-alanyl-D-gamma-glutamyl-meso-2,6-diaminopimelate → ADP + H+ + Phosphate + UDP-N-acetylmuramoyl-L-alanyl-D-glutamyl-meso-2,6-diaminopimeloyl-D-alanyl-D-alanine  (cytosol)
   Genes: WP_020440942.1

3. Phospho-N-acetylmuramoyl-pentapeptide-transferase (meso-2,6-diaminopimelate), EC 2.7.8.13
   Undecaprenyl phosphate + UDP-N-acetylmuramoyl-L-alanyl-D-glutamyl-meso-2,6-diaminopimeloyl-D-alanyl-D-alanine → Undecaprenyl-diphospho-N-acetylmuramoyl-L-alanyl-D-glutamyl-meso-2,6-diaminopimeloyl-D-alanyl-D-alanine + UMP  (cytosol)
   Genes: WP_020440943.1

4. UDP-N-acetylglucosamine-N-acetylmuramyl-(pentapeptide)pyrophosphoryl-undecaprenol N-acetylglucosamine transferase, EC 2.4.1.227
   UDP-N-acetyl-D-glucosamine + Undecaprenyl-diphospho-N-acetylmuramoyl-L-alanyl-D-glutamyl-meso-2,6-diaminopimeloyl-D-alanyl-D-alanine → H+ + Undecaprenyl-diphospho-N-acetylmuramoyl-(N-acetylglucosamine)-L-ala-D-glu-meso-2,6-diaminopimeloyl-D-ala-D-ala + UDP  (cytosol)
   Genes: WP_020440946.1

5. Fatty-acid-CoA ligase (decanoate transport via vectoral Co-A coupling)
   ATP [cytosol] + CoA [cytosol] + Decanoate (n-C10:0) [periplasm] + H+ [periplasm] → AMP [cytosol] + Decanoyl-CoA (n-C10:0CoA) [cytosol] + H+ [cytosol] + Diphosphate [cytosol]
   Genes: WP_020440347.1 or WP_020440392.1 or WP_020441672.1 or WP_020441677.1 or WP_020442209.1

6. Fatty-acid-CoA ligase (dodecanoate transport via vectoral Co-A coupling)
   ATP [cytosol] + CoA [cytosol] + Dodecanoate (n-C12:0) [periplasm] + H+ [periplasm] → AMP [cytosol] + Dodecanoyl-CoA (n-C12:0CoA) [cytosol] + H+ [cytosol] + Diphosphate [cytosol]
   Genes: WP_020440347.1 or WP_020440392.1 or WP_020441672.1 or WP_020441677.1 or WP_020442209.1

7. Fatty-acid-CoA thioesterase (dodecanoate), EC 3.1.2.2
   Dodecanoyl-CoA (n-C12:0CoA) + H2O → CoA + Dodecanoate (n-C12:0) + H+  (cytosol)

8. Fatty-acid-CoA ligase (tetradecanoate transport via vectoral Co-A coupling)
   ATP [cytosol] + CoA [cytosol] + H+ [periplasm] + Tetradecanoate (n-C14:0) [periplasm] → AMP [cytosol] + H+ [cytosol] + Diphosphate [cytosol] + Tetradecanoyl-CoA (n-C14:0CoA) [cytosol]
   Genes: WP_020440347.1 or WP_020440392.1 or WP_020441672.1 or WP_020441677.1 or WP_020442209.1

9. Fatty-acid-CoA thioesterase (tetradecanoate), EC 3.1.2.2
   H2O + Tetradecanoyl-CoA (n-C14:0CoA) → CoA + H+ + Tetradecanoate (n-C14:0)  (cytosol)
   Genes: WP_020440530.1

10. Fatty-acid-CoA ligase (tetradecenoate transport via vectoral Co-A coupling)
   ATP [cytosol] + CoA [cytosol] + H+ [periplasm] + Tetradecenoate (n-C14:1) [periplasm] → AMP [cytosol] + H+ [cytosol] + Diphosphate [cytosol] + Tetradecenoyl-CoA (n-C14:1CoA) [cytosol]
   Genes: WP_020440347.1 or WP_020440392.1 or WP_020441672.1 or WP_020441677.1 or WP_020442209.1

11. Fatty-acid-CoA thioesterase (tetradecenoate)
   H2O + Tetradecenoyl-CoA (n-C14:1CoA) → CoA + H+ + Tetradecenoate (n-C14:1)  (cytosol)

12. Fatty-acid-CoA ligase (hexadecanoate transport via vectoral Co-A coupling)
   ATP [cytosol] + CoA [cytosol] + H+ [periplasm] + Hexadecanoate (n-C16:0) [periplasm] → AMP [cytosol] + H+ [cytosol] + Palmitoyl-CoA (n-C16:0CoA) [cytosol] + Diphosphate [cytosol]
   Genes: WP_020440347.1 or WP_020440392.1 or WP_020441672.1 or WP_020441677.1 or WP_020442209.1

13. Fatty-acid-CoA thioesterase (hexadecanoate), EC 3.1.2.22
   H2O + Palmitoyl-CoA (n-C16:0CoA) → CoA + H+ + Hexadecanoate (n-C16:0)  (cytosol)
   Genes: WP_020440530.1

14. Acyl-[acyl-carrier-protein] synthetase  (n-C16:0), EC 6.2.1.20
   Acyl carrier protein + ATP + Hexadecanoate (n-C16:0) → AMP + Palmitoyl-ACP (n-C16:0ACP) + Diphosphate  (cytosol)

15. Fatty-acid-CoA ligase (hexadecenoate transport via vectoral Co-A coupling)
   ATP [cytosol] + CoA [cytosol] + H+ [periplasm] + Hexadecenoate (n-C16:1) [periplasm] → AMP [cytosol] + H+ [cytosol] + Hexadecenoyl-CoA (n-C16:1CoA) [cytosol] + Diphosphate [cytosol]
   Genes: WP_020440347.1 or WP_020440392.1 or WP_020441672.1 or WP_020441677.1 or WP_020442209.1

16. Fatty-acid-CoA thioesterase (hexadecenoate)
   H2O + Hexadecenoyl-CoA (n-C16:1CoA) → CoA + H+ + Hexadecenoate (n-C16:1)  (cytosol)
   Genes: WP_020440530.1

17. Fatty-acid-CoA ligase (octadecanoate transport via vectoral Co-A coupling)
   ATP [cytosol] + CoA [cytosol] + H+ [periplasm] + Octadecanoate (n-C18:0) [periplasm] → AMP [cytosol] + H+ [cytosol] + Diphosphate [cytosol] + Stearoyl-CoA (n-C18:0CoA) [cytosol]
   Genes: WP_020440347.1 or WP_020440392.1 or WP_020441672.1 or WP_020441677.1 or WP_020442209.1

18. Fatty-acid-CoA thioesterase (octadecanoate), EC 3.1.2.2
   H2O + Stearoyl-CoA (n-C18:0CoA) → CoA + H+ + Octadecanoate (n-C18:0)  (cytosol)

19. Fatty-acid-CoA ligase (octadecenoate transport via vectoral Co-A coupling)
   ATP [cytosol] + CoA [cytosol] + H+ [periplasm] + Octadecenoate (n-C18:1) [periplasm] → AMP [cytosol] + H+ [cytosol] + Octadecenoyl-CoA (n-C18:1CoA) [cytosol] + Diphosphate [cytosol]
   Genes: WP_020440347.1 or WP_020440392.1 or WP_020441672.1 or WP_020441677.1 or WP_020442209.1

20. Fatty-acid-CoA thioesterase (octadecenoate)
   H2O + Octadecenoyl-CoA (n-C18:1CoA) → CoA + H+ + Octadecenoate (n-C18:1)  (cytosol)

21. Fatty-acid-CoA ligase (hexanoate transport via vectoral Co-A coupling)
   ATP [cytosol] + CoA [cytosol] + H+ [periplasm] + Hexanoate (n-C6:0) [periplasm] → AMP [cytosol] + H+ [cytosol] + Hexanoyl-CoA (n-C6:0CoA) [cytosol] + Diphosphate [cytosol]
   Genes: WP_020440347.1 or WP_020440392.1 or WP_020441672.1 or WP_020441677.1 or WP_020442209.1

22. Fatty-acid-CoA ligase (octanoate transport via vectoral Co-A coupling)
   ATP [cytosol] + CoA [cytosol] + H+ [periplasm] + Octanoate (n-C8:0) [periplasm] → AMP [cytosol] + H+ [cytosol] + Octanoyl-CoA (n-C8:0CoA) [cytosol] + Diphosphate [cytosol]
   Genes: WP_020440347.1 or WP_020440392.1 or WP_020441672.1 or WP_020441677.1 or WP_020442209.1

23. Glucosamine-1-phosphate N-acetyltransferase, EC 2.3.1.157
   Acetyl-CoA + D-Glucosamine 1-phosphate → N-Acetyl-D-glucosamine 1-phosphate + CoA + H+  (cytosol)
   Genes: WP_020441619.1

24. UDP-N-acetylglucosamine diphosphorylase, EC 2.7.7.23
   N-Acetyl-D-glucosamine 1-phosphate + H+ + UTP → Diphosphate + UDP-N-acetyl-D-glucosamine  (cytosol)
   Genes: WP_020441619.1

25. UDP-N-acetylglucosamine 1-carboxyvinyltransferase, EC 2.5.1.7
   Phosphoenolpyruvate + UDP-N-acetyl-D-glucosamine → Phosphate + UDP-N-acetyl-3-O-(1-carboxyvinyl)-D-glucosamine  (cytosol)
   Genes: WP_020440560.1

26. UDP-N-acetylenolpyruvoylglucosamine reductase, EC 1.3.1.98
   H+ + NADPH + UDP-N-acetyl-3-O-(1-carboxyvinyl)-D-glucosamine → NADP+ + UDP-N-acetylmuramate  (cytosol)
   Genes: WP_020442029.1

27. UDP-N-acetylmuramoyl-L-alanine synthetase, EC 6.3.2.8
   L-Alanine + ATP + UDP-N-acetylmuramate → ADP + H+ + Phosphate + UDP-N-acetylmuramoyl-L-alanine  (cytosol)
   Genes: WP_020440947.1

28. UDP-N-acetylmuramoyl-L-alanyl-D-glutamate synthetase, EC 6.3.2.9
   ATP + D-Glutamate + UDP-N-acetylmuramoyl-L-alanine → ADP + H+ + Phosphate + UDP-N-acetylmuramoyl-L-alanyl-D-glutamate  (cytosol)
   Genes: WP_020440944.1

29. UDP-N-acetylmuramoyl-L-alanyl-D-glutamyl-meso-2,6-diaminopimelate synthetase, EC 6.3.2.13
   Meso-2,6-Diaminoheptanedioate + ATP + UDP-N-acetylmuramoyl-L-alanyl-D-glutamate → ADP + H+ + Phosphate + UDP-N-acetylmuramoyl-L-alanyl-D-gamma-glutamyl-meso-2,6-diaminopimelate  (cytosol)
   Genes: WP_020440941.1 or WP_041631193.1

30. Alpha-D-glucose cytidylyltransferase, EC 2.7.7.33
   CTP + D-Glucose 1-phosphate + H+ ⇌ Diphosphate + CDP-glucose  (cytosol)

31. CDP glucose 4 6 dehydratase, EC 4.2.1.45
   CDP-glucose → H2O + CDP-4-dehydro-6-deoxy-D-glucose  (cytosol)

32. CDP 4 dehydro 6 deoxyglucose reductase
   H+ + NADH + CDP-4-dehydro-6-deoxy-D-glucose → H2O + NAD+ + CDP-4-dehydro-3-6-dideoxy-D-glucose  (cytosol)

33. CDP abequose synthase
   H+ + NADH + CDP-4-dehydro-3-6-dideoxy-D-glucose → NAD+ + CDP-abequose  (cytosol)

34. Abequosyl transferase
   CDP-abequose + Undecaprenyl diphosphate galactose-rhamnose-mannose → CDP + H+ + Undecaprenyl diphosphate galactose-rhamnose-mannose-abequose  (cytosol)

35. O-antigen Acetyl-Transferase
   Acetyl-CoA + Undecaprenyl diphosphate galactose-rhamnose-mannose-abequose → CoA + Undecaprenyl diphosphate galactose-rhamnose-mannose-abequose-acetyl  (cytosol)

36. Glucose-1-phosphate thymidylyltransferase, EC 2.7.7.24
   DTTP + D-Glucose 1-phosphate + H+ → DTDPglucose + Diphosphate  (cytosol)
   Genes: WP_020442000.1

37. DTDPglucose 4,6-dehydratase, EC 4.2.1.46
   DTDPglucose → DTDP-4-dehydro-6-deoxy-D-glucose + H2O  (cytosol)
   Genes: WP_020440151.1 or WP_020442002.1

38. DTDP-4-dehydrorhamnose 3,5-epimerase, EC 5.1.3.13
   DTDP-4-dehydro-6-deoxy-D-glucose → DTDP-4-dehydro-6-deoxy-L-mannose  (cytosol)
   Genes: WP_020442001.1

39. DTDP-4-dehydrorhamnose reductase, EC 1.1.1.133
   DTDP-4-dehydro-6-deoxy-L-mannose + H+ + NADPH → DTDP-L-rhamnose + NADP+  (cytosol)
   Genes: WP_020441756.1

40. Rhamnosyl transferase
   DTDP-L-rhamnose + Undecaprenyl diphosphate galactose → DTDP + H+ + Undecaprenyl diphosphate galactose-rhamnose  (cytosol)

41. Mannosyl transferase
   GDP-D-mannose + Undecaprenyl diphosphate galactose-rhamnose → GDP + H+ + Undecaprenyl diphosphate galactose-rhamnose-mannose  (cytosol)

42. UTP-glucose-1-phosphate uridylyltransferase (irreversible), EC 2.7.7.9
   D-Glucose 1-phosphate + H+ + UTP → Diphosphate + UDPglucose  (cytosol)
   Genes: WP_020441660.1

43. UDPglucose 6-dehydrogenase, EC 1.1.1.22
   H2O + 2 NAD+ + UDPglucose → 3 H+ + 2 NADH + UDP-D-glucuronate  (cytosol)
   Genes: WP_020440283.1

44. Glutamine-fructose-6-phosphate transaminase, EC 2.6.1.16
   D-Fructose 6-phosphate + L-Glutamine → D-Glucosamine 6-phosphate + L-Glutamate  (cytosol)
   Genes: WP_020441861.1

45. Phosphoglucosamine mutase, EC 5.4.2.10
   D-Glucosamine 1-phosphate ⇌ D-Glucosamine 6-phosphate  (cytosol)

46. Glutamate racemase, EC 5.1.1.3
   D-Glutamate ⇌ L-Glutamate  (cytosol)
   Genes: WP_020440665.1

47. Myo-inositol 1-phosphatase, EC 3.1.3.25
   H2O + 1D-myo-Inositol 1-phosphate → Myo-Inositol + Phosphate  (cytosol)
   Genes: WP_020440619.1 or WP_020440987.1 or WP_020441263.1

48. Undecaprenyl-diphosphatase
   H2O + Undecaprenyl diphosphate → H+ + Phosphate + Undecaprenyl phosphate  (cytosol)
   Genes: WP_052317268.1

49. Undecaprenol-phosphate galactosephosphotransferase
   2 H+ + Undecaprenyl phosphate + UDPgalactose → UMP + Undecaprenyl diphosphate galactose  (cytosol)

50. GDP-mannose phyrophosphatase, EC 3.6.1.21
   GDP-D-mannose + H2O → GMP + 2 H+ + D-Mannose 1-phosphate  (cytosol)

51. Mannose-1-phosphate guanylyltransferase (GDP), EC 2.7.7.22
   GDP + H+ + D-Mannose 1-phosphate → GDP-D-mannose + Phosphate  (cytosol)
   Genes: WP_020441754.1

Subsystem: Cell Envelope Biosynthesis